# Endocrine and other factor-regulated calcium reabsorption - Rousettus aegyptiacus (Egyptian rousette)
KEGG pathway ray04961
Organism: Rousettus aegyptiacus (Egyptian rousette) (Eukaryotes > Animals > Mammals > Chiroptera)
The steps and any description are KEGG's general ones. This genome's genes are matched to them by orthology.
Class: Organismal Systems > Excretory system

Interactions and regulation (reference wiring, genes placed by orthology):
* Key: -> activation, -| inhibition, => induced expression, =| repressed expression, --- binding, -+- dissociation, ..> indirect effect, -/- lost interaction, ... state change.
* PTH -> PTH1R
* PTH1R -> GNAS/107500068 [GNAS]
* GNAS/107500068 [GNAS] -> ADCY6/ADCY9
* ADCY6/ADCY9 -> 3',5'-Cyclic AMP
* 3',5'-Cyclic AMP -> PRKACB/PRKACA
* PRKACB/PRKACA -> TRPV5 (phosphorylation)
* Calcitriol --- VDR
* VDR => TRPV5; CALB1; SLC8A3/SLC8A1/SLC8A2
* Estradiol-17beta --- ESR1
* ESR1 => TRPV5; CALB1; ATP2B2 group (ATP2B2, ATP2B3, ATP2B4, ATP2B1); SLC8A3/SLC8A1/SLC8A2
* RAB11A --- TRPV5
* TRPV5 --- RAB11A
* KL -> ATP1A1 group (ATP1A1, ATP1A3, ATP1A2, ATP1A4, ATP1B4, ATP1B3, ATP1B1, ATP1B2, FXYD2)
* ATP1A1 group -> SLC8A3/SLC8A1/SLC8A2 (indirect effect)
* KLK1 -> BDKRB2
* BDKRB2 -> GNAQ
* GNAQ -> PLCB3 group (PLCB3, PLCB1, PLCB2, PLCB4)
* PLCB3 group -> Diacylglycerol
* Diacylglycerol -> PRKCA/PRKCB/PRKCG
* PRKCA/PRKCB/PRKCG -> TRPV5 (phosphorylation)
* KL -> TRPV5
* Calcium cation --- CALB1
* Calcium cation -+- CALB1

Genes:
* KLK1 (107500469): kallikrein-1 [K01325; EC 3.4.21.35]
* DNM3 (107512046): dynamin-3 isoform X1 [K01528; EC 3.6.5.5]
* DNM1 (107520245): dynamin-1 isoform X1 [K01528; EC 3.6.5.5]
* FXYD2 (107505043): sodium/potassium-transporting ATPase subunit gamma isoform X1 [K01538]
* ATP1A1 (107499819): sodium/potassium-transporting ATPase subunit alpha-1 isoform X1 [K01539; EC 7.2.2.13]
* ATP1A3 (107502600): sodium/potassium-transporting ATPase subunit alpha-3 [K01539; EC 7.2.2.13]
* ATP1A2 (107507949): sodium/potassium-transporting ATPase subunit alpha-2 isoform X1 [K01539; EC 7.2.2.13]
* ATP1A4 (107507966): sodium/potassium-transporting ATPase subunit alpha-4 [K01539; EC 7.2.2.13]
* ATP1B4 (107498709): protein ATP1B4 isoform X1 [K01540]
* ATP1B3 (107509410): LOW QUALITY PROTEIN: sodium/potassium-transporting ATPase subunit beta-3 [K01540]
* ATP1B1 (107512755): sodium/potassium-transporting ATPase subunit beta-1 [K01540]
* ATP1B2 (107515690): sodium/potassium-transporting ATPase subunit beta-2 [K01540]
* PRKCA (107510307): protein kinase C alpha type isoform X1 [K02677; EC 2.7.11.13]
* BDKRB2 (107518325): B2 bradykinin receptor [K03916]
* PRKACB (107511590): cAMP-dependent protein kinase catalytic subunit beta isoform X1 [K04345; EC 2.7.11.11]
* PRKACA (107519437): cAMP-dependent protein kinase catalytic subunit alpha [K04345; EC 2.7.11.11]
* PTH1R (107509108): parathyroid hormone receptor 1 [K04585]
* GNAS (107500067): guanine nucleotide-binding protein G(s) subunit alpha isoform X1 [K04632]
* 107500068: neuroendocrine secretory protein 55-like [K04632]
* GNAQ (107517194): guanine nucleotide-binding protein G(q) subunit alpha [K04634]
* CLTA (107502826): clathrin light chain A isoform X1 [K04644]
* CLTB (107517505): clathrin light chain B isoform X1 [K04645]
* CLTCL1 (107497861): LOW QUALITY PROTEIN: clathrin heavy chain 2 [K04646]
* CLTC (107510139): clathrin heavy chain 1 isoform X1 [K04646]
* TRPV5 (107516982): transient receptor potential cation channel subfamily V member 5 [K04974]
* PTH (107501730): parathyroid hormone [K05261]
* SLC8A3 (107503262): sodium/calcium exchanger 3 isoform X1 [K05849]
* SLC8A1 (107509443): sodium/calcium exchanger 1 isoform X1 [K05849]
* SLC8A2 (107516018): sodium/calcium exchanger 2 isoform X1 [K05849]
* ATP2B2 (107498349): plasma membrane calcium-transporting ATPase 2 isoform X1 [K05850; EC 7.2.2.10]
* ATP2B3 (107504061): plasma membrane calcium-transporting ATPase 3 isoform X1 [K05850; EC 7.2.2.10]
* ATP2B4 (107508151): plasma membrane calcium-transporting ATPase 4 isoform X1 [K05850; EC 7.2.2.10]
* ATP2B1 (107520906): plasma membrane calcium-transporting ATPase 1 isoform X1 [K05850; EC 7.2.2.10]
* PLCB3 (107497081): 1-phosphatidylinositol 4,5-bisphosphate phosphodiesterase beta-3 [K05858; EC 3.1.4.11]
* PLCB1 (107506114): 1-phosphatidylinositol 4,5-bisphosphate phosphodiesterase beta-1 isoform X1 [K05858; EC 3.1.4.11]
* PLCB2 (107514464): 1-phosphatidylinositol 4,5-bisphosphate phosphodiesterase beta-2 isoform X1 [K05858; EC 3.1.4.11]
* PLCB4 (107519930): 1-phosphatidylinositol 4,5-bisphosphate phosphodiesterase beta-4 isoform X1 [K05858; EC 3.1.4.11]
* RAB11A (107508948): ras-related protein Rab-11A [K07904]
* ADCY6 (107514224): adenylate cyclase type 6 isoform X1 [K08046; EC 4.6.1.1]
* ADCY9 (107521680): adenylate cyclase type 9 [K08049; EC 4.6.1.1]
* VDR (107499895): vitamin D3 receptor [K08539]
* ESR1 (107513028): estrogen receptor isoform X1 [K08550]
* AP2A1 (107498795): AP-2 complex subunit alpha-1 [K11824]
* AP2A2 (107506906): AP-2 complex subunit alpha-2 isoform X1 [K11824]
* AP2B1 (107499680): AP-2 complex subunit beta isoform X1 [K11825]
* AP2M1 (107507012): AP-2 complex subunit mu isoform X1 [K11826]
* AP2S1 (107516006): AP-2 complex subunit sigma [K11827]
* KL (107497273): klotho [K14756; EC 3.2.1.31]
* CALB1 (107507481): calbindin [K14757]
* PRKCB (107516091): protein kinase C beta type isoform X1 [K19662; EC 2.7.11.13]
* PRKCG (107503061): protein kinase C gamma type isoform X2 [K19663; EC 2.7.11.13]
* DNM2 (107515082): dynamin-2 isoform X1 [K23484; EC 3.6.5.5]
